Organism: Zea mays
Source: MapMan bin assignment (PLAZA 5.0)

Genes assigned to this bin (3):
- LOC100281812 (uncharacterized LOC100281812)
- Zm00001eb264230
- LOC100382688 (uncharacterized LOC100382688)

MapMan bin: Nutrient uptake > phosphorus assimilation > phosphate uptake > phosphate transporter trafficking factor (PHF1)
Identifier: 25.3.2.3
Parent bin: Nutrient uptake > phosphorus assimilation > phosphate uptake
